# Vesicle trafficking > endocytic trafficking > ESCRT-mediated sorting > ESCRT-regulatory factor (ISTL)

Organism: Elaeis guineensis
Source: MapMan bin assignment (PLAZA 5.0)

Genes assigned to this bin (11):
- p5.00_sc00080_p0104
- p5.00_sc00013_p0224
- p5.00_sc00035_p0005
- p5.00_sc00058_p0098
- p5.00_sc00008_p0032
- p5.00_sc00004_p0021
- p5.00_sc00001_p0621
- p5.00_sc00049_p0050
- p5.00_sc00018_p0136
- p5.00_sc00028_p0110
- p5.00_sc00014_p0146

Identifier: 22.4.1.5
Parent bin: Vesicle trafficking > endocytic trafficking > ESCRT-mediated sorting
